Isopentenyl diphosphate biosynthesis via DXP pathway in Nocardioides jishulii

Class: Isoprenoid biosynthesis. Proteins placed by automatic annotation (unreviewed entries).

Sub-pathway: isopentenyl diphosphate from 1-deoxy-D-xylulose 5-phosphate
Step 1 of 6: 1-deoxy-D-xylulose-5-phosphate reductoisomerase (EC 1.1.1.267). Genes: dxr (FC770_12325, A0A4U2YKZ2)
  2-C-methyl-D-erythritol 4-phosphate + NADP(+) = 1-deoxy-D-xylulose 5-phosphate + NADPH + H(+) [RHEA:13717]
Step 3 of 6: 4-(cytidine 5'-diphospho)-2-C-methyl-D-erythritol kinase (EC 2.7.1.148). Genes: ispE (FC770_05530, A0A4U2YWN4)
  4-CDP-2-C-methyl-D-erythritol + ATP = 4-CDP-2-C-methyl-D-erythritol 2-phosphate + ADP + H(+) [RHEA:18437]
Step 4 of 6: 2-C-methyl-D-erythritol 2,4-cyclodiphosphate synthase (EC 4.6.1.12). Genes: ispF (FC770_16725, A0A4U2YIZ0)
  4-CDP-2-C-methyl-D-erythritol 2-phosphate = 2-C-methyl-D-erythritol 2,4-cyclic diphosphate + CMP [RHEA:23864]
Step 5 of 6: (E)-4-hydroxy-3-methylbut-2-enyl-diphosphate synthase (flavodoxin) (EC 1.17.7.3). Genes: ispG (FC770_12335, A0A4U2YP02)
  (2E)-4-hydroxy-3-methylbut-2-enyl diphosphate + oxidized [flavodoxin] + H2O + 2 H(+) = 2-C-methyl-D-erythritol 2,4-cyclic diphosphate + reduced [flavodoxin] [RHEA:43604]
Step 6 of 6: 4-hydroxy-3-methylbut-2-enyl diphosphate reductase (EC 1.17.7.4). Genes: ispH (FC770_16025, A0A4U2YIM2)
  isopentenyl diphosphate + 2 oxidized [2Fe-2S]-[ferredoxin] + H2O = (2E)-4-hydroxy-3-methylbut-2-enyl diphosphate + 2 reduced [2Fe-2S]-[ferredoxin] + 2 H(+) [RHEA:24488]
  dimethylallyl diphosphate + 2 oxidized [2Fe-2S]-[ferredoxin] + H2O = (2E)-4-hydroxy-3-methylbut-2-enyl diphosphate + 2 reduced [2Fe-2S]-[ferredoxin] + 2 H(+) [RHEA:24825]
